A KEGG organism pathway
Organism: Sphingopyxis granuli (Prokaryotes > Bacteria > Alphaproteobacteria > Sphingopyxis)
Derived from the reference map by orthology, which does not show that the pathway is active here.

Reactions:
  3-Oxo-OPC8-CoA => OPC6-CoA. OPC6-CoA + Acetyl-CoA <=> CoA + 3-Oxo-OPC8-CoA (R07891, EC 2.3.1.16). Catalysed by acetyl-CoA acyltransferase: fadA (SGRAN_0499), pcaF (SGRAN_0893), fadA5 (SGRAN_2671), fadA6 (SGRAN_3695).
  3-Oxo-OPC6-CoA => OPC4-CoA. OPC4-CoA + Acetyl-CoA <=> CoA + 3-Oxo-OPC6-CoA (R07895, EC 2.3.1.16). Catalysed by acetyl-CoA acyltransferase: fadA, pcaF, fadA5, fadA6.
  3-Oxo-OPC4-CoA => (+)-7-Isojasmonic acid CoA. (+)-7-Isojasmonic acid CoA + Acetyl-CoA <=> CoA + 3-Oxo-OPC4-CoA (R07899, EC 2.3.1.16). Catalysed by acetyl-CoA acyltransferase: fadA, pcaF, fadA5, fadA6.
  Phosphatidylcholine => (9Z,12Z,15Z)-Octadecatrienoic acid. Phosphatidylcholine + H2O <=> 1-Acyl-sn-glycero-3-phosphocholine + (9Z,12Z,15Z)-Octadecatrienoic acid (R07859, EC 3.1.1.4). Catalysed by phospholipase A1/A2: SGRAN_0649, SGRAN_0691; TAG lipase / steryl ester hydrolase / phospholipase A2 / LPA acyltransferase: SGRAN_3539.
  Phosphatidylcholine => (9Z,12Z,15Z)-Octadecatrienoic acid. Phosphatidylcholine + H2O <=> 2-Acyl-sn-glycero-3-phosphocholine + (9Z,12Z,15Z)-Octadecatrienoic acid (R07860, EC 3.1.1.32). Catalysed by phospholipase A1/A2: SGRAN_0649, SGRAN_0691.

The pathway described above: alpha-Linolenic acid metabolism - Sphingopyxis granuli
KEGG pathway sgi00592
Class: Metabolism > Lipid metabolism
